# Protein modification > targeting peptide maturation > endomembrane system > gamma secretase complex > catalytic component PS

Organism: Zoysia japonica ssp. nagirizaki
Source: MapMan bin assignment (PLAZA 5.0)

Genes assigned to this bin (2):
- Zjn_sc00019.1.g01510.1.am.mk
- Zjn_sc00026.1.g02380.1.am.mk

Identifier: 18.11.1.5.1
Parent bin: Protein modification > targeting peptide maturation > endomembrane system > gamma secretase complex
